Protoporphyrin-IX biosynthesis in Qipengyuania aquimaris

Class: Porphyrin-containing compound metabolism. Proteins placed by automatic annotation (unreviewed entries).

Sub-pathway: 5-aminolevulinate from glycine
Step 1 of 1: 5-aminolevulinate synthase (EC 2.3.1.37). Genes: hemA (GRI34_02555, A0A6I4TJB6)
  succinyl-CoA + glycine + H(+) = 5-aminolevulinate + CO2 + CoA [RHEA:12921]

Sub-pathway: coproporphyrinogen-III from 5-aminolevulinate
Step 1 of 4: porphobilinogen synthase (EC 4.2.1.24). Genes: hemB (GRI34_11005, A0A6I4TLY3)
  2 5-aminolevulinate = porphobilinogen + 2 H2O + H(+) [RHEA:24064]
Step 2 of 4: hydroxymethylbilane synthase (EC 2.5.1.61). Genes: hemC (GRI34_07200, A0A6I4TNV1)
  4 porphobilinogen + H2O = hydroxymethylbilane + 4 NH4(+) [RHEA:13185]
Step 4 of 4: uroporphyrinogen decarboxylase (EC 4.1.1.37). Genes: hemE (GRI34_10870, A0A6I4TPE8)
  uroporphyrinogen III + 4 H(+) = coproporphyrinogen III + 4 CO2 [RHEA:19865]

Sub-pathway: protoporphyrinogen-IX from coproporphyrinogen-III (AdoMet route)
Step 1 of 1: coproporphyrinogen dehydrogenase (EC 1.3.98.3). Genes: hemN (GRI34_08130, A0A6I4TMY9)
  coproporphyrinogen III + 2 S-adenosyl-L-methionine = protoporphyrinogen IX + 2 5'-deoxyadenosine + 2 L-methionine + 2 CO2 [RHEA:15425]

Sub-pathway: protoporphyrin-IX from protoporphyrinogen-IX
Step 1 of 1. Genes: GRI34_10875 (A0A6I4TQQ3)
  protoporphyrinogen IX + 3 A = protoporphyrin IX + 3 AH2 [RHEA:62000]
